Hydrogen sulfide biosynthesis in Vreelandella zhuhanensis

Class: Sulfur metabolism. Proteins placed by automatic annotation (unreviewed entries).

Sub-pathway: sulfite from sulfate
Step 1 of 3: sulfate adenylyltransferase (EC 2.7.7.4). Genes: cysD (GPM19_01640, A0A7X3KNY3), cysN (GPM19_01635, A0A7X3KPJ7)
  sulfate + ATP + H(+) = adenosine 5'-phosphosulfate + diphosphate [RHEA:18133]
